Organism: Brassica oleracea
Source: MapMan bin assignment (PLAZA 5.0)

Importomer system (25):
BolC1t04190H, BolC1t05546H, BolC2t07653H, BolC3t14019H, BolC3t16350H, BolC3t16562H, BolC3t16698H, BolC3t17487H, BolC3t18647H, BolC3t19816H, BolC5t28941H, BolC5t31517H, BolC5t32890H, BolC5t34404H, BolC5t34630H, BolC5t34933H, BolC6t38042H, BolC6t38557H, BolC7t44745H, BolC8t51391H, BolC8t52818H, BolC9t53594H, BolC9t53798H, BolC9t57610H, BolC9t59597H

PEX19 insertion system (7):
BolC1t04568H, BolC3t15369H, BolC3t16319H, BolC3t17231H, BolC4t22283H, BolC6t35461H, BolC9t58800H

MapMan bin: Protein translocation > peroxisome
Identifier: 23.4
Parent bin: Protein translocation
Child terms with annotated genes: Protein translocation > peroxisome > importomer translocation system (25); Protein translocation > peroxisome > PEX19 insertion system (7)
